One subsystem of EMBL GEMs Sulfurimonas hongkongensis AST 10, a genome-scale metabolic model of Sulfurimonas hongkongensis AST 10: 3 reactions and 2 genes.
The model file names no subsystems; reactions are grouped by the subsystem or pathway that their identifiers have in BiGG, VMH, KEGG or MetaCyc, so a group may be only a fragment of its pathway.

1. Dihydroneopterin aldolase
   Dihydroneopterin → Glycolaldehyde + 2 Amino 4 hydroxy 6 hydroxymethyl 7 8 dihydropteridine  (cytosol)

2. Dihydropteroate synthase
   4-Aminobenzoate + 2 Amino 4 hydroxy 6 hydroxymethyl 7 8 dihydropteridine → Dihydropteroate + H2O  (cytosol)
   Genes: WP_021286974.1

3. PABB, EC 2.6.1.85
   Chorismate + Ammonium → 4-amino-4-deoxychorismate + H2O  (cytosol)
   Genes: WP_021286841.1

Genes: WP_021286974.1, WP_021286841.1

Subsystem: Folate biosynthesis